Phytic acid biosynthesis

Organism: Ananas comosus
Source: Plant Reactome R-ACO-9640027; GO: myo-inositol hexakisphosphate biosynthetic process (GO:0010264)

Inferred computationally, by protein orthology, from the curated rice pathway; names of forms and residue numbers follow that pathway's proteins.

Parent pathway: Secondary metabolism
Child pathways:
- Phytic acid biosynthesis (lipid-independent)

Members (sub-pathways included) (7): Aco000274.1.path1, Aco004768.1.path1, Aco004813.1.path1, Aco015881.1.path1, LOC109707014, LOC109715880, LOC109721343